3-dehydroquinate biosynthesis I

Organism: Rhodobacter sphaeroides 2.4.1
Source: GCF_000012905Cyc 28.1 (computationally predicted pathway/genome database)

Identifier: PWY-6164
Pathway class: 3-Dehydroquinate Biosynthesis
Part of: chorismate biosynthesis I
Linked pathways: phosphoenolpyruvate -> Glycolysis; 3-dehydroquinate -> chorismate biosynthesis from 3-dehydroquinate; D-erythrose 4-phosphate -> pentose phosphate pathway (non-oxidative branch)
Evidence: computational

Steps:
1. phosphoenolpyruvate + D-erythrose 4-phosphate + H2O => 3-deoxy-D-arabino-heptulosonate 7-phosphate + phosphate (EC 2.5.1.54; DAHPSYN-RXN)
   enzyme: 3-deoxy-7-phosphoheptulonate synthase, encoded by RSP_2921
2. 3-deoxy-D-arabino-heptulosonate 7-phosphate => 3-dehydroquinate + phosphate (EC 4.2.3.4; 3-DEHYDROQUINATE-SYNTHASE-RXN)
   enzyme: 3-dehydroquinate synthase, encoded by aroB (RSP_2818)

Genes (2): RSP_2921, aroB
